Organism: Secundilactobacillus pentosiphilus. Proteins placed by automatic annotation (unreviewed entries).

Sub-pathway: L-glutamate 5-semialdehyde from L-glutamate
Step 1 of 2: glutamate 5-kinase (EC 2.7.2.11). Genes: proB (IWT140_02101, A0A1Z5IRR9)
  L-glutamate + ATP = L-glutamyl 5-phosphate + ADP [RHEA:14877]
Step 2 of 2: glutamate-5-semialdehyde dehydrogenase (EC 1.2.1.41). Genes: proA (IWT140_02102, A0A1Z5IRR4)
  L-glutamate 5-semialdehyde + phosphate + NADP(+) = L-glutamyl 5-phosphate + NADPH + H(+) [RHEA:19541]

Sub-pathway: L-proline from L-glutamate 5-semialdehyde
Step 1 of 1: pyrroline-5-carboxylate reductase (EC 1.5.1.2). Genes: proC (IWT140_00886, A0A1Z5INF0)
  L-proline + NAD(+) = (S)-1-pyrroline-5-carboxylate + NADH + 2 H(+) [RHEA:14105]
  L-proline + NADP(+) = (S)-1-pyrroline-5-carboxylate + NADPH + 2 H(+) [RHEA:14109]

Pathway: L-proline biosynthesis (amino-acid biosynthesis) in Secundilactobacillus pentosiphilus.
